Organism: Crypturellus soui. Proteins placed by automatic annotation (unreviewed entries).

Sub-pathway: AMP from adenine
Step 1 of 1: adenine phosphoribosyltransferase (EC 2.4.2.7). Genes: Aprt (CRYSOU_R11265, A0A7K4JWK6)
  AMP + diphosphate = 5-phospho-alpha-D-ribose 1-diphosphate + adenine [RHEA:16609]

Sub-pathway: AMP from adenosine
Step 1 of 1: adenosine kinase (EC 2.7.1.20). Genes: Adk (CRYSOU_R12126, A0A7K4KIP3)
  adenosine + ATP = AMP + ADP + H(+) [RHEA:20824]

Pathway: AMP biosynthesis via salvage pathway (purine metabolism) in Crypturellus soui.
